Secondary metabolism > phenolics > flavonoid biosynthesis > anthocyanidins
Zoysia japonica ssp. nagirizaki, MapMan bin assignment (PLAZA 5.0)

Identifier: 9.2.2.10
Parent bin: Secondary metabolism > phenolics > flavonoid biosynthesis
Child terms with annotated genes: Secondary metabolism > phenolics > flavonoid biosynthesis > anthocyanidins > dihydroflavonol 4-reductase (1); Secondary metabolism > phenolics > flavonoid biosynthesis > anthocyanidins > anthocyanidin synthase (1); Secondary metabolism > phenolics > flavonoid biosynthesis > anthocyanidins > leucoanthocyanidin reductase (2)

Secondary metabolism > phenolics > flavonoid biosynthesis > anthocyanidins > dihydroflavonol 4-reductase (1):
Zjn_sc00036.1.g01340.1.sm.mk

Secondary metabolism > phenolics > flavonoid biosynthesis > anthocyanidins > anthocyanidin synthase (1):
Zjn_sc00155.1.g00080.1.sm.mk

Secondary metabolism > phenolics > flavonoid biosynthesis > anthocyanidins > leucoanthocyanidin reductase (2):
- Zjn_sc00003.1.g05970.1.am.mk
- Zjn_sc00002.1.g07410.1.sm.mk
